# Lipid metabolism > lipid degradation > triacylglycerol lipase activities > diacyl-/triacylglycerol lipase activities > lipase (ATGL)

Organism: Cucumis sativus L.
Source: MapMan bin assignment (PLAZA 5.0)

Genes assigned to this bin (1):
- CsaV3_3G018910

Identifier: 5.7.1.2.4
Parent bin: Lipid metabolism > lipid degradation > triacylglycerol lipase activities > diacyl-/triacylglycerol lipase activities
